Hexose metabolism in Brumicola pallidula DSM 14239 = ACAM 615

Class: Carbohydrate metabolism. Proteins placed by automatic annotation (unreviewed entries).

Other members. Genes: galM (GPAL_3184, K7A3F6)
